FAD biosynthesis in Gluconobacter oxydans 621H

Class: Cofactor biosynthesis. Proteins placed by automatic annotation (unreviewed entries).

Sub-pathway: FAD from FMN
Step 1 of 1: FAD synthase (EC 2.7.7.2); riboflavin kinase (EC 2.7.1.26). Genes: GOX1245 (Q5FRJ0)
  FMN + ATP + H(+) = FAD + diphosphate [RHEA:17237]
  riboflavin + ATP = FMN + ADP + H(+) [RHEA:14357]
